Organism: Caenorhabditis elegans

Inferred computationally, by protein orthology, from the curated human pathway; names of forms and residue numbers follow that pathway's proteins.

Steps:

1. MLKL binds HSP90:CDC37
Inputs: MLKL (Y53F4B.1) + HSP90 + CDC37
Outputs: MLKL:HSP90:CDC37
Location: cytosol
Where:
  HSP90 = complex of 2 HSP90AA1 (hsp-90)
  CDC37 = complex of 2 cdc-37(1-378)
  MLKL:HSP90:CDC37 = complex of MLKL (Y53F4B.1), HSP90, CDC37
Evidence (PubMed): 31712266, 26933192, 26775703, 26866270

Genes (3): Y53F4B.1, cdc-37, hsp-90

Name of the pathway: Regulation of necroptotic cell death
Reactome R-CEL-5675482; GO: regulation of necroptotic process (GO:0060544)

Parent pathway: RIPK1-mediated regulated necrosis

Evidence (PubMed): 20218968, 12110583, 15701649, 18621737, 18570872, 21737330, 29930286